D-ribose degradation in Novosphingobium barchaimii LL02

Class: Carbohydrate metabolism. Proteins placed by automatic annotation (unreviewed entries).

Sub-pathway: D-ribose 5-phosphate from beta-D-ribopyranose
Step 2 of 2: ribokinase (EC 2.7.1.15). Genes: rbsK (V474_05195, A0A0J7XGI5)
  D-ribose + ATP = D-ribose 5-phosphate + ADP + H(+) [RHEA:13697]
